A KEGG organism pathway
Organism: Spermophilus citellus (European ground squirrel)
The steps and any description are KEGG's general ones. This genome's genes are matched to them by orthology.
Only part of this genome's gene assignments is listed here.

Reactions
  L-Tyrosine <=> 3-(4-Hydroxyphenyl)pyruvate. L-Tyrosine + 2-Oxoglutarate <=> 3-(4-Hydroxyphenyl)pyruvate + L-Glutamate (R00734, EC 2.6.1.5). Catalysed by tyrosine aminotransferase: TAT (308637413).

The pathway described above: Novobiocin biosynthesis - Spermophilus citellus (European ground squirrel)
KEGG pathway scil00401
Class: Metabolism > Biosynthesis of other secondary metabolites
